Organism: Spirodela polyrhiza
Source: MapMan bin assignment (MapMan store resource 545)

Component TRAPPC1/BET5 (1):
spipo14g0019600

Component TRAPPC2/TRS20 (1):
spipo21g0003700

Component TRAPPC3/BET3 (1):
spipo6g0004100

Component TRAPPC4/TRS23 (1):
spipo0g0020400

Component TRAPPC5/TRS31 (1):
spipo10g0015200

Component TRAPPC6/TRS33 (1):
spipo25g0017400

MapMan bin: Vesicle trafficking > anterograde trafficking > vesicle tethering > TRAPP-I tethering complex
Identifier: 22.1.3.1
Parent bin: Vesicle trafficking > anterograde trafficking > vesicle tethering
Child terms with annotated genes: Vesicle trafficking > anterograde trafficking > vesicle tethering > TRAPP-I tethering complex > component TRAPPC1/BET5 (1); Vesicle trafficking > anterograde trafficking > vesicle tethering > TRAPP-I tethering complex > component TRAPPC2/TRS20 (1); Vesicle trafficking > anterograde trafficking > vesicle tethering > TRAPP-I tethering complex > component TRAPPC3/BET3 (1); Vesicle trafficking > anterograde trafficking > vesicle tethering > TRAPP-I tethering complex > component TRAPPC4/TRS23 (1); Vesicle trafficking > anterograde trafficking > vesicle tethering > TRAPP-I tethering complex > component TRAPPC5/TRS31 (1); Vesicle trafficking > anterograde trafficking > vesicle tethering > TRAPP-I tethering complex > component TRAPPC6/TRS33 (1)
